Pathway: Biosynthesis of type II polyketide backbone - Streptomyces avermitilis
KEGG pathway sma01056
Organism: Streptomyces avermitilis (Prokaryotes > Bacteria > Actinomycetota > Streptomyces)
Derived from the reference map by orthology, which does not show that the pathway is active here.
Class: Metabolism > Metabolism of terpenoids and polyketides

Reactions
Malonyl-CoA => 3,5,7,9,11,13,15-Heptaoxo-hexadecanoyl-[acp]. 8 Malonyl-CoA + Acyl-carrier protein <=> 3,5,7,9,11,13,15-Heptaoxo-hexadecanoyl-[acp] + 8 CO2 + 8 CoA (R09258, EC 2.3.1.-). Catalysed by minimal PKS ketosynthase (KS/KS alpha): pks9-4 (SAVERM_2376); minimal PKS chain-length factor (CLF/KS beta): pks9-3 (SAVERM_2375); minimal PKS acyl carrier protein: pks9-1 (SAVERM_2373).
3,5,7,9,11,13,15-Heptaoxo-hexadecanoyl-[acp] <=> 7,9,12-Octaketide intermediate 1 (R09259). Catalysed by minimal PKS ketosynthase (KS/KS alpha): pks9-4; minimal PKS chain-length factor (CLF/KS beta): pks9-3; minimal PKS acyl carrier protein: pks9-1.
Malonamoyl-[acyl-carrier protein] + Malonyl-CoA => 18-Carbamoyl-3,5,7,9,11,13,15,17-octaoxooctadecanoyl-[acp]. Malonamoyl-[acyl-carrier protein] + 8 Malonyl-CoA <=> 18-Carbamoyl-3,5,7,9,11,13,15,17-octaoxooctadecanoyl-[acp] + 8 CO2 + 8 CoA (R11516, EC 2.3.1.260). Catalysed by minimal PKS ketosynthase (KS/KS alpha): pks9-4; minimal PKS chain-length factor (CLF/KS beta): pks9-3; minimal PKS acyl carrier protein: pks9-1.
Malonyl-CoA => 3,5,7,9,11,13,15,17,19-Nonaoxo-eicosanoyl-[acp]. 10 Malonyl-CoA + Acyl-carrier protein <=> 3,5,7,9,11,13,15,17,19-Nonaoxo-eicosanoyl-[acp] + 10 CO2 + 10 CoA (R06643, EC 2.3.1.235, 2.3.1.-). Catalysed by minimal PKS ketosynthase (KS/KS alpha): pks9-4; minimal PKS chain-length factor (CLF/KS beta): pks9-3; minimal PKS acyl carrier protein: pks9-1.
3,5,7,9,11,13,15,17,19-Nonaoxo-eicosanoyl-[acp] => 7,12-Decaketide intermediate 1. 3,5,7,9,11,13,15,17,19-Nonaoxo-eicosanoyl-[acp] <=> 7,12-Decaketide intermediate 1 + H2O (R09268, EC 4.2.1.-). Catalysed by C7-C12 aromatase (ARO/CYC): pks9-5 (SAVERM_2383).
Acetyl-CoA + Malonyl-CoA => 3,5,7,9,11,13,15-Heptaoxo-hexadecanoyl-[acp]. Acetyl-CoA + 7 Malonyl-CoA + Acyl-carrier protein <=> 3,5,7,9,11,13,15-Heptaoxo-hexadecanoyl-[acp] + 7 CO2 + 7 CoA (R06635, EC 2.3.1.-). Catalysed by minimal PKS ketosynthase (KS/KS alpha): pks9-4; minimal PKS chain-length factor (CLF/KS beta): pks9-3; minimal PKS acyl carrier protein: pks9-1.
Butanoyl-CoA + Malonyl-CoA => 3,5,7,9,11,13,15-Heptaoxo-octadecanoyl-[acp]. Butanoyl-CoA + 7 Malonyl-CoA + Acyl-carrier protein <=> 3,5,7,9,11,13,15-Heptaoxo-octadecanoyl-[acp] + 7 CO2 + 7 CoA (R06637, EC 2.3.1.-). Catalysed by minimal PKS ketosynthase (KS/KS alpha): pks9-4; minimal PKS chain-length factor (CLF/KS beta): pks9-3; minimal PKS acyl carrier protein: pks9-1.
Malonyl-CoA + Propanoyl-CoA => 3,5,7,9,11,13,15,17,19-Nonaoxo-henicosanoyl-[acp]. Propanoyl-CoA + 9 Malonyl-CoA + Acyl-carrier protein <=> 3,5,7,9,11,13,15,17,19-Nonaoxo-henicosanoyl-[acp] + 9 CO2 + 9 CoA (R06644, EC 2.3.1.-). Catalysed by minimal PKS ketosynthase (KS/KS alpha): pks9-4; minimal PKS chain-length factor (CLF/KS beta): pks9-3; minimal PKS acyl carrier protein: pks9-1.
Butanoyl-CoA + Malonyl-CoA => 3,5,7,9,11,13,15,17,19-Nonaoxo-docosanoyl-[acp]. Butanoyl-CoA + 9 Malonyl-CoA + Acyl-carrier protein <=> 3,5,7,9,11,13,15,17,19-Nonaoxo-docosanoyl-[acp] + 9 CO2 + 9 CoA (R06645, EC 2.3.1.-). Catalysed by minimal PKS ketosynthase (KS/KS alpha): pks9-4; minimal PKS chain-length factor (CLF/KS beta): pks9-3; minimal PKS acyl carrier protein: pks9-1.

Compounds on the reference map, across all species
Acetyl-CoA; Malonyl-CoA; Propanoyl-CoA; Butanoyl-CoA; 3,5,7,9,11,13,15-Heptaoxo-hexadecanoyl-[acp]; 3,5,7,9,11,13,15-Heptaoxo-octadecanoyl-[acp]; 3,5,7,9,11,13,15,17,19-Nonaoxo-eicosanoyl-[acp]; 3,5,7,9,11,13,15,17,19-Nonaoxo-henicosanoyl-[acp]; 3,5,7,9,11,13,15,17,19-Nonaoxo-docosanoyl-[acp]; 18-Carbamoyl-3,5,7,9,11,13,15,17-octaoxooctadecanoyl-[acp]; C-9 Reduced nonaketamide; Nonaketamide monocyclic intermediate; 7,9,12-Octaketide intermediate 1; 7,9,12-Octaketide intermediate 2; 7,9,12-Octaketide intermediate 3; 7,9,12-Decaketide intermediate 1; 7,9,12-Decaketide intermediate 2; 7,9,12-Decaketide intermediate 3; 7,9,12-Decaketide intermediate 4; 7,9,12-Decaketide intermediate 5; 7,9,12-Decaketide intermediate 6; 7,12-Decaketide intermediate 1; 9,14-Decaketide intermediate 1; Malonamoyl-[acyl-carrier protein]

Modules complete in this genome
Type II polyketide backbone biosynthesis, acyl-CoA + malonyl-CoA => polyketide (M00778)

Related pathways
Tetracycline biosynthesis; Valine, leucine and isoleucine degradation; Pyruvate metabolism; Butanoate metabolism; Biosynthesis of type II polyketide products
